FMN biosynthesis in Kocuria tytonicola

Class: Cofactor biosynthesis. Proteins placed by automatic annotation (unreviewed entries).

Sub-pathway: FMN from riboflavin (ATP route)
Step 1 of 1: riboflavin kinase (EC 2.7.1.26); FAD synthase (EC 2.7.7.2). Genes: EAE32_09585 (A0A3L9KZV6)
  riboflavin + ATP = FMN + ADP + H(+) [RHEA:14357]
  FMN + ATP + H(+) = FAD + diphosphate [RHEA:17237]
